CTP biosynthesis via de novo pathway in Cariama cristata

Class: Pyrimidine metabolism. Proteins placed by automatic annotation (unreviewed entries).

Sub-pathway: CTP from UDP
Step 2 of 2: CTP synthase (glutamine hydrolyzing) (EC 6.3.4.2). Genes: N322_03566 (A0A091MLX4)
  UTP + L-glutamine + ATP + H2O = CTP + L-glutamate + ADP + phosphate + 2 H(+) [RHEA:26426]
